Pathway: Fatty acid degradation - Stanieria sp. NIES-3757
KEGG pathway stan00071
Organism: Stanieria sp. NIES-3757 (Prokaryotes > Bacteria > Cyanobacteriota > Stanieria)
Derived from the reference map by orthology, which does not show that the pathway is active here.
Class: Metabolism > Lipid metabolism

[Reactions]
* 3-Oxohexanoyl-CoA <=> Butanoyl-CoA + Acetyl-CoA. Acetyl-CoA + Butanoyl-CoA <=> CoA + 3-Oxohexanoyl-CoA (R01177, EC 2.3.1.9). Catalysed by acetyl-CoA C-acetyltransferase: STA3757_35900.
* Acetoacetyl-CoA <=> Acetyl-CoA. 2 Acetyl-CoA <=> CoA + Acetoacetyl-CoA (R00238, EC 2.3.1.9). Catalysed by acetyl-CoA C-acetyltransferase: STA3757_35900.
* Hexadecanoic acid <=> Palmitoyl-CoA. ATP + Hexadecanoic acid + CoA <=> AMP + Palmitoyl-CoA + Diphosphate (R01280, EC 6.2.1.3). Catalysed by long-chain-fatty-acid---CoA ligase: STA3757_22260, STA3757_43360.
* Primary alcohol <=> Aldehyde. Primary alcohol + NAD+ <=> Aldehyde + NADH + H+ (R00623, EC 1.1.1.1). Catalysed by S-(hydroxymethyl)glutathione dehydrogenase / alcohol dehydrogenase: STA3757_09800; alcohol dehydrogenase, propanol-preferring: STA3757_04750.

[Compounds on the reference map, across all species]
CoA; Acetyl-CoA; Aldehyde; Butanoyl-CoA; Palmitoyl-CoA; Fatty acid; Primary alcohol; Acyl-carrier protein; Hexadecanoic acid; Acetoacetyl-CoA; Reduced rubredoxin; Oxidized rubredoxin; Glutarate; Hexadecanal; Glutaryl-CoA; Long-chain fatty acid; 1-Hexadecanol; Crotonoyl-CoA; (S)-3-Hydroxybutanoyl-CoA; Alkane; Lauroyl-CoA; Octanoyl-CoA; Tetradecanoyl-CoA; L-Palmitoylcarnitine; 2-trans-Dodecenoyl-CoA; omega-Hydroxy fatty acid; (R)-3-Hydroxybutanoyl-CoA; alpha-Hydroxy fatty acid; (S)-3-Hydroxyhexadecanoyl-CoA; 3-Oxopalmitoyl-CoA; (S)-3-Hydroxytetradecanoyl-CoA; 3-Oxotetradecanoyl-CoA; (S)-3-Hydroxydodecanoyl-CoA; 3-Oxododecanoyl-CoA; (S)-Hydroxydecanoyl-CoA; 3-Oxodecanoyl-CoA; (S)-3-Hydroxyoctanoyl-CoA; 3-Oxooctanoyl-CoA; (S)-Hydroxyhexanoyl-CoA; 3-Oxohexanoyl-CoA; Hexanoyl-CoA; trans-Hex-2-enoyl-CoA; trans-Hexadec-2-enoyl-CoA; trans-Tetradec-2-enoyl-CoA; Decanoyl-CoA; trans-Dec-2-enoyl-CoA; trans-Oct-2-enoyl-CoA; trans,cis-Lauro-2,6-dienoyl-CoA; cis,cis-3,6-Dodecadienoyl-CoA; Long-chain acyl-[acyl-carrier protein]

[Modules complete in this genome]
* beta-Oxidation, acyl-CoA synthesis (M00086)

[Related pathways]
* Citrate cycle (TCA cycle); Fatty acid biosynthesis; Glycerolipid metabolism; Glyoxylate and dicarboxylate metabolism; Butanoate metabolism
